L-isoleucine biosynthesis in Aeromicrobium phragmitis

Class: Amino-acid biosynthesis. Proteins placed by automatic annotation (unreviewed entries).

Sub-pathway: 2-oxobutanoate from pyruvate
Step 1 of 3: (R)-citramalate synthase (EC 2.3.3.21). Genes: D9V41_03840 (A0A3L8PNS0)
  pyruvate + acetyl-CoA + H2O = (3R)-citramalate + CoA + H(+) [RHEA:19045]

Sub-pathway: L-isoleucine from 2-oxobutanoate
Step 1 of 4: acetolactate synthase (EC 2.2.1.6). Genes: ilvN (D9V41_03760, A0A3L8PN99), D9V41_03755 (A0A3L8PNC7)
  2 pyruvate + H(+) = (2S)-2-acetolactate + CO2 [RHEA:25249]
Step 2 of 4: ketol-acid reductoisomerase (NADP(+)) (EC 1.1.1.86); ketol-acid reductoisomerase [NAD(P)(+)] (EC 1.1.1.383). Genes: ilvC (D9V41_03765, A0A3L8PNB0)
  (2R)-2,3-dihydroxy-3-methylbutanoate + NADP(+) = (2S)-2-acetolactate + NADPH + H(+) [RHEA:22068]
  (2R,3R)-2,3-dihydroxy-3-methylpentanoate + NADP(+) = (S)-2-ethyl-2-hydroxy-3-oxobutanoate + NADPH + H(+) [RHEA:13493]
Step 3 of 4: dihydroxy-acid dehydratase (EC 4.2.1.9). Genes: ilvD (D9V41_03735, A0A3L8PNH6)
  (2R)-2,3-dihydroxy-3-methylbutanoate = 3-methyl-2-oxobutanoate + H2O [RHEA:24809]
  (2R,3R)-2,3-dihydroxy-3-methylpentanoate = (S)-3-methyl-2-oxopentanoate + H2O [RHEA:27694]
Step 4 of 4: branched-chain-amino-acid transaminase (EC 2.6.1.42). Genes: D9V41_03825 (A0A3L8PR20)
  L-isoleucine + 2-oxoglutarate = (S)-3-methyl-2-oxopentanoate + L-glutamate [RHEA:24801]
  L-leucine + 2-oxoglutarate = 4-methyl-2-oxopentanoate + L-glutamate [RHEA:18321]
  L-valine + 2-oxoglutarate = 3-methyl-2-oxobutanoate + L-glutamate [RHEA:24813]
